Organism: Hydrogenibacillus schlegelii. Proteins placed by automatic annotation (unreviewed entries).

Sub-pathway: phosphatidylglycerol from CDP-diacylglycerol
Step 1 of 2: CDP-diacylglycerol--glycerol-3-phosphate 1-phosphatidyltransferase (EC 2.7.8.5). Genes: SA87_00395 (A0A132N7F9)
  a CDP-1,2-diacyl-sn-glycerol + sn-glycerol 3-phosphate = a 1,2-diacyl-sn-glycero-3-phospho-(1'-sn-glycero-3'-phosphate) + CMP + H(+) [RHEA:12593]

Pathway: phosphatidylglycerol biosynthesis (phospholipid metabolism) in Hydrogenibacillus schlegelii.
